Isopentenyl diphosphate biosynthesis via mevalonate pathway in Endocarpon pusillum Z07020

Class: Isoprenoid biosynthesis. Proteins placed by automatic annotation (unreviewed entries).

Sub-pathway: isopentenyl diphosphate from (R)-mevalonate
Step 1 of 3: mevalonate kinase (EC 2.7.1.36). Genes: EPUS_08473 (U1G9T6)
  (R)-mevalonate + ATP = (R)-5-phosphomevalonate + ADP + H(+) [RHEA:17065]
Step 2 of 3: phosphomevalonate kinase (EC 2.7.4.2). Genes: EPUS_09180 (U1I3E3)
  (R)-5-phosphomevalonate + ATP = (R)-5-diphosphomevalonate + ADP [RHEA:16341]
